Ribosome 50S subunit in Parageobacillus thermoglucosidasius NCIMB 11955

Genome GCF_001700985.1 (Bacilli); 33 of 33 orthologous groups present.

- RplA, Ribosomal protein L1 (COG0081): BCV53_RS02475 (WP_003247537.1, 233 aa)
- RplB, Ribosomal protein L2 (COG0090): BCV53_RS02400 (WP_003247566.1, 276 aa)
- RplC, Ribosomal protein L3 (COG0087): BCV53_RS02415 (WP_003247560.1, 211 aa)
- RplD, Ribosomal protein L4 (COG0088): BCV53_RS02410 (WP_003247563.1, 207 aa)
- RplE, Ribosomal protein L5 (COG0094): BCV53_RS02355 (WP_003247587.1, 179 aa)
- RplF, Ribosomal protein L6P/L9E (COG0097): BCV53_RS02340 (WP_003247603.1, 178 aa)
- RplI, Ribosomal protein L9 (COG0359): BCV53_RS03195 (WP_003253848.1, 148 aa)
- RplJ, Ribosomal protein L10 (COG0244): BCV53_RS02470 (WP_003247539.1, 166 aa)
- RplK, Ribosomal protein L11 (COG0080): BCV53_RS02480 (WP_003247535.1, 141 aa)
- RplL, Ribosomal protein L7/L12 (COG0222): BCV53_RS02465 (WP_003247541.1, 122 aa)
- RplM, Ribosomal protein L13 (COG0102): BCV53_RS02250 (WP_003247632.1, 145 aa)
- RplN, Ribosomal protein L14 (COG0093): BCV53_RS02365 (WP_003247583.1, 122 aa)
- RplO, Ribosomal protein L15 (COG0200): BCV53_RS02320 (WP_003247610.1, 146 aa)
- RplP, Ribosomal protein L16/L10AE (COG0197): BCV53_RS02380 (WP_003247576.1, 144 aa)
- RplQ, Ribosomal protein L17 (COG0203): BCV53_RS02275 (WP_003247623.1, 120 aa)
- RplR, Ribosomal protein L18 (COG0256): BCV53_RS02335 (WP_003247604.1, 120 aa)
- RplS, Ribosomal protein L19 (COG0335): BCV53_RS08995 (WP_003251786.1, 115 aa)
- RplT, Ribosomal protein L20 (COG0292): BCV53_RS18090 (WP_003248692.1, 118 aa)
- RplU, Ribosomal protein L21 (COG0261): BCV53_RS17540 (WP_003248892.1, 102 aa)
- RplV, Ribosomal protein L22 (COG0091): BCV53_RS02390 (WP_003247572.1, 113 aa)
- RplW, Ribosomal protein L23 (COG0089): BCV53_RS02405 (WP_003247564.1, 95 aa)
- RplX, Ribosomal protein L24 (COG0198): BCV53_RS02360 (WP_003247585.1, 102 aa)
- RplY, Ribosomal protein L25 (general stress protein Ctc) (COG1825): BCV53_RS02800 (WP_003247443.1, 210 aa)
- RpmA, Ribosomal protein L27 (COG0211): BCV53_RS17530 (WP_013400318.1, 96 aa)
- RpmB, Ribosomal protein L28 (COG0227): BCV53_RS08900 (WP_013401283.1, 61 aa)
- RpmC, Ribosomal protein L29 (COG0255): BCV53_RS02375 (WP_003247579.1, 68 aa)
- RpmD, Ribosomal protein L30/L7E (COG1841): BCV53_RS02325 (WP_003247608.1, 62 aa)
- RpmE, Ribosomal protein L31 (COG0254): BCV53_RS03675 (WP_003253704.1, 66 aa)
- RpmF, Ribosomal protein L32 (COG0333): BCV53_RS08545 (WP_003251950.1, 57 aa)
- RpmG, Ribosomal protein L33 (COG0267): BCV53_RS02495 (WP_003247528.1, 49 aa), BCV53_RS16780 (WP_003249157.1, 49 aa)
- RpmH, Ribosomal protein L34 (COG0230): BCV53_RS03090 (WP_003253900.1, 44 aa)
- RpmI, Ribosomal protein L35 (COG0291): BCV53_RS18095 (WP_003248690.1, 66 aa)
- RpmJ, Ribosomal protein L36 (COG0257): BCV53_RS02295 (WP_003247619.1, 37 aa)
